# Peroxisome - Wolffia australiana
KEGG pathway wau04146
Organism: Wolffia australiana (Eukaryotes > Plants > Monocots > Alismatales)
Genes are placed on KEGG's reference pathway by orthology. The organism may not use every step.
Only part of this genome's gene assignments is listed here.
Class: Cellular Processes > Transport and catabolism

## Genes
* LOC144700652 (144700652): isocitrate dehydrogenase [K00031; EC 1.1.1.42]
* LOC144709215 (144709215): isocitrate dehydrogenase [K00031; EC 1.1.1.42]
* LOC144705854 (144705854): xanthine dehydrogenase/oxidase [K00106; EC 1.17.1.4, 1.17.3.2]
* ACX4 (144706161): acyl-CoA oxidase [K00232; EC 1.3.3.6]
* LOC144709124 (144709124): acyl-CoA oxidase [K00232; EC 1.3.3.6]
* LOC144710250 (144710250): acyl-CoA oxidase [K00232; EC 1.3.3.6]
* ACX2 (144710936): acyl-CoA oxidase [K00232; EC 1.3.3.6]
* AGT (144711727): alanine-glyoxylate transaminase / serine-glyoxylate transaminase / serine-pyruvate transaminase [K00830; EC 2.6.1.44, 2.6.1.45, 2.6.1.51]
* MK (144706363): mevalonate kinase [K00869; EC 2.7.1.36]
* LOC144700650 (144700650): long-chain-fatty-acid---CoA ligase [K01897; EC 6.2.1.3]
* LOC144706984 (144706984): long-chain-fatty-acid---CoA ligase [K01897; EC 6.2.1.3]
* LOC144716356 (144716356): long-chain-fatty-acid---CoA ligase [K01897; EC 6.2.1.3]
* LOC144712350 (144712350): catalase [K03781; EC 1.11.1.6]
* CSD1 (144706907): superoxide dismutase, Cu-Zn family [K04565; EC 1.15.1.1]
* LOC144709384 (144709384): peroxin-3 [K13336]
* LOC144710469 (144710469): peroxin-19 [K13337]
* PEX6 (144704545): peroxin-6 [K13339; EC 3.6.4.-]
* PEX5 (144708221): peroxin-5 [K13342]
